Organism: Petunia axillaris
Source: MapMan bin assignment (PLAZA 5.0)

Histone (16):
Peaxi162Scf00000g00832, Peaxi162Scf00009g01514, Peaxi162Scf00037g00927, Peaxi162Scf00039g01221, Peaxi162Scf00071g00634, Peaxi162Scf00153g01016, Peaxi162Scf00165g00021, Peaxi162Scf00170g00320, Peaxi162Scf00316g00327, Peaxi162Scf00406g00232, Peaxi162Scf00515g00048, Peaxi162Scf00580g00039, Peaxi162Scf00608g00918, Peaxi162Scf01039g00230, Peaxi162Scf01039g00231, Peaxi162Scf01086g00025

Histone (13):
Peaxi162Scf00056g00102, Peaxi162Scf00114g00043, Peaxi162Scf00114g00044, Peaxi162Scf00114g00053, Peaxi162Scf00406g00025, Peaxi162Scf00406g00210, Peaxi162Scf00409g00033, Peaxi162Scf00409g00041, Peaxi162Scf00469g00019, Peaxi162Scf00543g00022, Peaxi162Scf00679g00013, Peaxi162Scf00983g00007, Peaxi162Scf01201g00008

Histone (15):
Peaxi162Scf00044g01215, Peaxi162Scf00058g00013, Peaxi162Scf00458g00025, Peaxi162Scf00058g00026, Peaxi162Scf00697g00054, Peaxi162Scf00428g01010, Peaxi162Scf00455g00052, Peaxi162Scf00030g02220, Peaxi162Scf01018g00016, Peaxi162Scf00428g00106, Peaxi162Scf00263g00004, Peaxi162Scf00058g00014, Peaxi162Scf00071g00114, Peaxi162Scf00263g00026, Peaxi162Scf00058g00011

Histone (12):
Peaxi162Scf00015g00162, Peaxi162Scf00015g00163, Peaxi162Scf00015g10238, Peaxi162Scf00060g00003, Peaxi162Scf00066g00093, Peaxi162Scf00406g00128, Peaxi162Scf00568g00061, Peaxi162Scf00679g00110, Peaxi162Scf00836g00036, Peaxi162Scf00836g00037, Peaxi162Scf00986g00001, Peaxi162Scf71358g00001

MapMan bin: Chromatin organisation > chromatin structure > DNA wrapping
Identifier: 12.1.1
Parent bin: Chromatin organisation > chromatin structure
Child terms with annotated genes: Chromatin organisation > chromatin structure > DNA wrapping > histone (H2A) (16); Chromatin organisation > chromatin structure > DNA wrapping > histone (H2B) (13); Chromatin organisation > chromatin structure > DNA wrapping > histone (H3) (15); Chromatin organisation > chromatin structure > DNA wrapping > histone (H4) (12)
